# Olfactory transduction - Mustela nigripes (black-footed ferret) (part 2 of 2)
KEGG pathway mnp04740
Organism: Mustela nigripes (black-footed ferret) (Eukaryotes > Animals > Mammals > Carnivora)
Derived from the reference map by orthology, which does not show that the pathway is active here.

Genes
132009734: olfactory receptor 1361-like [K04257]
132009735: olfactory receptor 10H1 [K04257]
132009736: olfactory receptor 10H1-like [K04257]
132009737: olfactory receptor 10H4-like [K04257]
132009738: olfactory receptor 10H3-like [K04257]
132009739: olfactory receptor 10H2-like [K04257]
132009740: olfactory receptor 10H2-like [K04257]
132009741: olfactory receptor 10H2-like [K04257]
132009742: olfactory receptor 1361-like [K04257]
132009743: olfactory receptor 4P4-like [K04257]
132009771: putative olfactory receptor 5AK3 [K04257]
132009782: LOW QUALITY PROTEIN: putative olfactory receptor 5AK3 [K04257]
132009792: olfactory receptor 5G3-like [K04257]
132009801: olfactory receptor 5G25-like [K04257]
132009810: olfactory receptor 5G9 [K04257]
132009822: olfactory receptor 9G4 [K04257]
132009829: olfactory receptor 5AR1 [K04257]
132009837: olfactory receptor 4P4-like [K04257]
132009838: olfactory receptor 5AP2 [K04257]
132009850: olfactory receptor 5M1 [K04257]
132009862: LOW QUALITY PROTEIN: olfactory receptor 5M5-like [K04257]
132009873: olfactory receptor 5M5-like [K04257]
132009883: LOW QUALITY PROTEIN: olfactory receptor 5M5-like [K04257]
132009890: olfactory receptor 5M3-like [K04257]
132009897: olfactory receptor 5M8-like [K04257]
132009906: LOW QUALITY PROTEIN: olfactory receptor 5M8-like [K04257]
132009925: olfactory receptor 5M3 [K04257]
132009936: olfactory receptor 5M9 [K04257]
132009948: olfactory receptor 8U3-like [K04257]
132009958: olfactory receptor 8U3 [K04257]
132009968: olfactory receptor 5AL1-like [K04257]
132009980: olfactory receptor 5AL1-like [K04257]
132009992: olfactory receptor 8U9 [K04257]
132010003: olfactory receptor 8K1 [K04257]
132010012: olfactory receptor 8K5 [K04257]
132010034: olfactory receptor 1052-like [K04257]
132010043: olfactory receptor 4P4-like [K04257]
132010044: LOW QUALITY PROTEIN: olfactory receptor 5F1-like [K04257]
132010056: LOW QUALITY PROTEIN: olfactory receptor 5F1-like [K04257]
132010065: olfactory receptor 10AG1-like [K04257]
132010076: olfactory receptor 10AG1-like [K04257]
132010088: olfactory receptor 10AG1-like [K04257]
132010099: LOW QUALITY PROTEIN: olfactory receptor 10AG1-like [K04257]
132010111: olfactory receptor-like protein OLF1 [K04257]
132010121: olfactory receptor 5W2-like [K04257]
132010131: olfactory receptor-like protein OLF2 [K04257]
132010138: olfactory receptor 5W2-like [K04257]
132010149: olfactory receptor 4P4-like [K04257]
132010160: olfactory receptor 5I1-like [K04257]
132010171: olfactory receptor 5L1-like [K04257]
132010180: olfactory receptor 5D18 [K04257]
132010200: olfactory receptor 1165 [K04257]
132010211: olfactory receptor 5D13-like isoform X1 [K04257]
132010228: olfactory receptor 4P4-like [K04257]
132010233: olfactory receptor 5K3-like [K04257]
132010235: olfactory receptor 5K1-like [K04257]
132010236: olfactory receptor 5K1-like [K04257]
132010238: olfactory receptor 5K1-like [K04257]
132010239: olfactory receptor 5K3-like [K04257]
132010240: olfactory receptor 5K3-like [K04257]
132010241: olfactory receptor 5H2-like [K04257]
132010242: olfactory receptor 5H2-like [K04257]
132010243: olfactory receptor 5AC1-like [K04257]
132010244: olfactory receptor 5AC1-like [K04257]
132010245: olfactory receptor 5AC1-like [K04257]
132010248: olfactory receptor 4P4-like [K04257]
132010252: olfactory receptor 4P4-like [K04257]
132010260: olfactory receptor 4P4-like [K04257]
132010268: olfactory receptor 4C46-like [K04257]
132010279: olfactory receptor 4C46-like [K04257]
132010289: olfactory receptor 4C46-like [K04257]
132010300: olfactory receptor 4C46-like [K04257]
132010321: olfactory receptor 4C46-like [K04257]
132010332: olfactory receptor 4C46-like [K04257]
132010340: olfactory receptor 4P4-like [K04257]
132010356: olfactory receptor 4P4-like [K04257]
132010367: olfactory receptor 7A10-like [K04257]
132010368: olfactory receptor 7A10-like [K04257]
132010369: olfactory receptor 7A10-like [K04257]
132010370: putative olfactory receptor 7A2 [K04257]
132010371: olfactory receptor-like protein OLF4 [K04257]
132010372: olfactory receptor-like protein OLF4 [K04257]
132010374: olfactory receptor-like protein OLF4 [K04257]
132010375: olfactory receptor 4P4-like [K04257]
132010378: olfactory receptor-like protein OLF4 [K04257]
132010379: olfactory receptor 7A17-like [K04257]
132010381: olfactory receptor-like protein OLF4 [K04257]
132010382: olfactory receptor-like protein OLF4 [K04257]
132010383: olfactory receptor-like protein OLF4 [K04257]
132010384: olfactory receptor-like protein OLF4 [K04257]
132010385: olfactory receptor-like protein OLF4 [K04257]
132010386: olfactory receptor 4P4-like [K04257]
132010387: olfactory receptor-like protein OLF4 [K04257]
132010388: olfactory receptor-like protein OLF4 [K04257]
132010389: olfactory receptor-like protein OLF4 [K04257]
132010390: olfactory receptor 7A17-like [K04257]
132010395: olfactory receptor 2Z1-like [K04257]
132010397: olfactory receptor 4C46-like [K04257]
132010408: olfactory receptor 4C11-like [K04257]
132010419: olfactory receptor 4C11-like [K04257]
132010429: olfactory receptor 4C11-like [K04257]
132010439: olfactory receptor 4C11-like [K04257]
132010450: olfactory receptor 4C11-like [K04257]
132010459: olfactory receptor 4C11-like [K04257]
132010469: olfactory receptor 4C11-like [K04257]
132010480: olfactory receptor 4C11 [K04257]
132010500: olfactory receptor 4C11-like [K04257]
132010511: olfactory receptor 4C46-like [K04257]
132010521: olfactory receptor 4C11-like [K04257]
132010543: olfactory receptor 4P4-like [K04257]
132010554: olfactory receptor 4C16-like [K04257]
132010569: olfactory receptor 4S2 [K04257]
132010587: olfactory receptor 5K1 [K04257]
132010591: LOW QUALITY PROTEIN: olfactory receptor 5K1-like [K04257]
132010593: olfactory receptor 5H2-like [K04257]
132010594: olfactory receptor 5AC1-like [K04257]
132010786: olfactory receptor 4C6-like [K04257]
132010846: olfactory receptor 4C45-like [K04257]
132010926: putative gustatory receptor clone PTE01 [K04257]
132010927: LOW QUALITY PROTEIN: olfactory receptor 7D2-like [K04257]
132010928: olfactory receptor 1M1 [K04257]
132010929: olfactory receptor 1M1-like [K04257]
132010930: olfactory receptor 7G3-like [K04257]
132010931: olfactory receptor 7G1-like [K04257]
132010932: olfactory receptor 7D4-like [K04257]
132010934: olfactory receptor 7E178-like [K04257]
132010935: olfactory receptor 7G2-like [K04257]
132010936: olfactory receptor 7D2 [K04257]
132010937: olfactory receptor 7G2-like [K04257]
132010939: olfactory receptor 7G2-like [K04257]
132010940: olfactory receptor 7G3-like [K04257]
132010941: olfactory receptor 7D4-like [K04257]
132010942: olfactory receptor 7E178-like [K04257]
132010943: LOW QUALITY PROTEIN: olfactory receptor 7E178-like [K04257]
132010944: olfactory receptor 7G2-like [K04257]
132010993: LOW QUALITY PROTEIN: olfactory receptor 10A3-like [K04257]
132010999: LOW QUALITY PROTEIN: olfactory receptor 10A6-like [K04257]
132011004: olfactory receptor 5M5-like [K04257]
132011009: olfactory receptor 5P76-like [K04257]
132011068: olfactory receptor 2D3 [K04257]
132011074: olfactory receptor 2D2-like [K04257]
132011079: olfactory receptor 10A4 [K04257]
132011087: olfactory receptor 226 [K04257]
132011095: olfactory receptor-like protein OLF4 [K04257]
132011096: olfactory receptor 7A17-like [K04257]
132011097: olfactory receptor 6B9-like [K04257]
132011098: olfactory receptor 7A10-like [K04257]
132011099: olfactory receptor 7A17-like [K04257]
132011101: LOW QUALITY PROTEIN: olfactory receptor 7C2-like [K04257]
132011104: olfactory receptor 6B9 [K04257]
132011112: olfactory receptor 2D3-like [K04257]
132011118: olfactory receptor 2AG1-like [K04257]
132011125: LOW QUALITY PROTEIN: olfactory receptor 2D3-like [K04257]
132011130: LOW QUALITY PROTEIN: olfactory receptor 2D3-like [K04257]
132011136: olfactory receptor 2AG2-like [K04257]
132011159: olfactory receptor 52W1 [K04257]
132011169: olfactory receptor 52B2 [K04257]
132011172: olfactory receptor 56B34-like [K04257]
132011179: olfactory receptor 56B34-like [K04257]
132011187: olfactory receptor 52K1-like [K04257]
132011193: olfactory receptor 52L1 [K04257]
132011198: olfactory receptor 56B34-like [K04257]
132011206: olfactory receptor 52L1-like [K04257]
132011209: olfactory receptor 56A1 [K04257]
132011216: olfactory receptor 56A4-like [K04257]
132011224: olfactory receptor 56A4-like [K04257]
132011230: olfactory receptor 56A3 [K04257]
132011238: olfactory receptor 56A3-like [K04257]
132011247: olfactory receptor 56A4 [K04257]
132011254: olfactory receptor 52E5 [K04257]
132011258: olfactory receptor 52E8-like [K04257]
132011271: olfactory receptor 52E8-like [K04257]
132011275: olfactory receptor 52E8-like [K04257]
132011281: olfactory receptor 52E8-like [K04257]
132011285: olfactory receptor 52E4-like [K04257]
132011291: olfactory receptor 52N2 [K04257]
132011300: olfactory receptor 52N2-like [K04257]
132011308: olfactory receptor 52N1 [K04257]
132011314: putative olfactory receptor 56B2 [K04257]
132011320: olfactory receptor 52N4-like [K04257]
132011326: olfactory receptor 52N4 [K04257]
132011331: olfactory receptor 52E8 [K04257]
132011354: olfactory receptor 52N4-like [K04257]
132011361: olfactory receptor 52P1 [K04257]
132011372: olfactory receptor 52D1-like [K04257]
132011377: olfactory receptor 52H1-like [K04257]
132011390: olfactory receptor 52H1-like [K04257]
132011398: olfactory receptor 52H1-like [K04257]
132011404: olfactory receptor 52H1-like [K04257]
132011405: olfactory receptor 52H1-like [K04257]
132011424: olfactory receptor 51I2-like [K04257]
132011425: olfactory receptor 51I1-like [K04257]
132011432: olfactory receptor 51I1 [K04257]
132011437: olfactory receptor 51I2-like [K04257]
132011440: olfactory receptor 51Q1-like [K04257]
132011446: olfactory receptor 51J1-like [K04257]
132011448: olfactory receptor 51I1-like [K04257]
132011455: olfactory receptor 51M1-like [K04257]
132011460: olfactory receptor 10V1-like [K04257]
132011462: olfactory receptor 51B6 [K04257]
132011466: olfactory receptor 51B5-like [K04257]
132011475: olfactory receptor 51B2-like isoform X1 [K04257]
132011479: olfactory receptor 51B2-like [K04257]
132011485: olfactory receptor 51B2-like [K04257]
132011504: olfactory receptor 51V1 [K04257]
132011511: olfactory receptor 52A1-like [K04257]
132011521: olfactory receptor 52A1 [K04257]
132011528: olfactory receptor 52A1-like [K04257]
132011530: olfactory receptor 52A5-like [K04257]
132011535: olfactory receptor 52A5-like [K04257]
132011539: olfactory receptor 51V1-like [K04257]
132011542: olfactory receptor 52P1-like [K04257]
132011546: olfactory receptor 52A5-like [K04257]
132011549: olfactory receptor 51V1-like [K04257]
132011555: olfactory receptor 52Z1P-like [K04257]
132011560: olfactory receptor 51G2-like [K04257]
132011566: olfactory receptor 51L1-like [K04257]
132011571: olfactory receptor 51L1-like [K04257]
132011576: olfactory receptor 51G2-like [K04257]
132011583: LOW QUALITY PROTEIN: olfactory receptor 52A1-like [K04257]
132011590: olfactory receptor 52D1-like [K04257]
132011596: olfactory receptor 52D1-like [K04257]
132011600: olfactory receptor 52K1-like [K04257]
132011624: olfactory receptor 52D1-like [K04257]
132011630: olfactory receptor 52K2-like [K04257]
132011635: LOW QUALITY PROTEIN: olfactory receptor 52E2-like [K04257]
132011640: olfactory receptor 52E4-like [K04257]
132011649: olfactory receptor 52J3-like [K04257]
132011655: LOW QUALITY PROTEIN: olfactory receptor 52E2-like [K04257]
132011659: olfactory receptor 52E1-like [K04257]
132011666: olfactory receptor 52E2 [K04257]
132011670: olfactory receptor 52J3-like isoform X1 [K04257]
132011679: olfactory receptor 52J3 [K04257]
132011680: olfactory receptor 52E1-like [K04257]
132011684: olfactory receptor 52J3-like [K04257]
132011690: olfactory receptor 51G2-like [K04257]
132011691: olfactory receptor 51L1 [K04257]
132011698: olfactory receptor 52J3-like [K04257]
132011703: olfactory receptor 51A7 [K04257]
132011707: LOW QUALITY PROTEIN: olfactory receptor 51A7-like [K04257]
132011710: olfactory receptor 51T1 [K04257]
132011714: olfactory receptor 51H1-like [K04257]
132011719: olfactory receptor 51H1-like [K04257]
132011729: olfactory receptor 51H1-like [K04257]
132011735: olfactory receptor 51S1 [K04257]
132011741: olfactory receptor 51A7-like [K04257]
132011744: olfactory receptor 51F2 [K04257]
132011751: olfactory receptor 52R1-like [K04257]
132011754: olfactory receptor 52R1 [K04257]
132011762: olfactory receptor 51F2-like [K04257]
132011769: olfactory receptor 51F2-like isoform X1 [K04257]
132011777: LOW QUALITY PROTEIN: olfactory receptor 51F2-like [K04257]
132011785: olfactory receptor 51E2 [K04257]
132011790: olfactory receptor 51G1-like [K04257]
132011799: olfactory receptor 51E1 [K04257]
132011808: olfactory receptor 51D1 [K04257]
132011818: olfactory receptor 52M1-like [K04257]
132011823: olfactory receptor 52M1-like [K04257]
132011830: olfactory receptor 52K1 [K04257]
132011832: olfactory receptor 52P1-like [K04257]
132011837: olfactory receptor 52B4-like [K04257]
132011846: olfactory receptor 52B4-like [K04257]
132011858: LOW QUALITY PROTEIN: olfactory receptor 52K1-like [K04257]
132011866: olfactory receptor 52E8-like [K04257]
132011985: olfactory receptor 10V1-like [K04257]
132012209: olfactory receptor 56A1 [K04257]
132012246: olfactory receptor 5P4 [K04257]
132012342: olfactory receptor 8A1 [K04257]
132012350: olfactory receptor 8B12-like [K04257]
132012355: olfactory receptor 8B12-like [K04257]
132012361: olfactory receptor 2D2 [K04257]
132012362: olfactory receptor 8B12-like [K04257]
132012369: olfactory receptor 8B8 [K04257]
132012375: olfactory receptor 143-like [K04257]
132012387: olfactory receptor 8B8-like [K04257]
132012395: olfactory receptor 8B8-like [K04257]
132012401: olfactory receptor 8B3-like [K04257]
132012409: olfactory receptor 8B3-like [K04257]
132012414: olfactory receptor 8B3-like [K04257]
132012421: olfactory receptor 8B8-like [K04257]
132012426: LOW QUALITY PROTEIN: olfactory receptor 8D2 [K04257]
132012435: olfactory receptor 8D1 [K04257]
132012441: olfactory receptor 8G5-like [K04257]
132012446: olfactory receptor 10D3 [K04257]
132012454: olfactory receptor 10D1B-like [K04257]
132012459: olfactory receptor 10N1-like [K04257]
132012466: olfactory receptor 10G9-like [K04257]
132012475: olfactory receptor 10G7 [K04257]
132012480: olfactory receptor 10G6 [K04257]
132012486: olfactory receptor 10S1 [K04257]
132012495: olfactory receptor 4D5 [K04257]
132012498: olfactory receptor 8D4 [K04257]
132012502: olfactory receptor-like protein OLF4 [K04257]
132012503: olfactory receptor 6M1-like [K04257]
132012514: LOW QUALITY PROTEIN: olfactory receptor 6M1 [K04257]
132012535: LOW QUALITY PROTEIN: olfactory receptor 6X1 [K04257]
132012568: LOW QUALITY PROTEIN: olfactory receptor 10V1-like [K04257]
132012944: olfactory receptor 6B2 [K04257]
132012945: olfactory receptor 6B2-like [K04257]
132012946: olfactory receptor 9S13-like [K04257]
132013045: olfactory receptor 56A3-like [K04257]
132013138: olfactory receptor 56A3-like [K04257]
132013457: olfactory receptor 56B1-like [K04257]
132013550: olfactory receptor 56B1-like [K04257]
132013608: olfactory receptor 56B1-like [K04257]
132013657: olfactory receptor 52N4-like [K04257]
132013710: olfactory receptor 52E4-like [K04257]
132013759: olfactory receptor 52B4-like [K04257]
132013811: LOW QUALITY PROTEIN: olfactory receptor 52B6-like [K04257]
132013911: olfactory receptor 52D1-like [K04257]
132014028: olfactory receptor 5A2-like [K04257]
132014029: olfactory receptor 52D1 [K04257]
132014087: olfactory receptor 51I2-like [K04257]
132014158: olfactory receptor 51I2-like [K04257]
132014264: LOW QUALITY PROTEIN: olfactory receptor 51G2-like [K04257]
132014326: olfactory receptor 52A5-like [K04257]
132014658: olfactory receptor 52P1-like [K04257]
132014819: olfactory receptor 5A1-like [K04257]
132014820: olfactory receptor 51V1-like [K04257]
132014864: olfactory receptor 2A1/2A42-like [K04257]
132014866: olfactory receptor 2A1/2A42-like [K04257]
132014867: olfactory receptor 2A7-like [K04257]
132014868: olfactory receptor 2A2-like [K04257]
132014869: olfactory receptor 2A14-like [K04257]
132014870: olfactory receptor 2A12 [K04257]
132014872: olfactory receptor 2A5 [K04257]
132014873: olfactory receptor 6B1 [K04257]
132014874: olfactory receptor-like protein OLF3 [K04257]
132014875: olfactory receptor-like protein OLF3 [K04257]
132014876: olfactory receptor-like protein OLF3 [K04257]
132014877: olfactory receptor-like protein OLF3 [K04257]
132014878: olfactory receptor 2F1-like [K04257]
132014885: olfactory receptor 9A4 [K04257]
132014894: olfactory receptor 9A4-like [K04257]
132014895: olfactory receptor 9A1-like [K04257]
132014933: olfactory receptor 51A4-like [K04257]
132015298: olfactory receptor 13A1 [K04257]
132015299: olfactory receptor 6C74-like [K04257]
132015300: olfactory receptor 6E1-like [K04257]
132015302: olfactory receptor 6C74-like [K04257]
132015303: olfactory receptor 6C74-like [K04257]
132015304: olfactory receptor 6C74-like [K04257]
132015308: olfactory receptor 6C75-like [K04257]
132015309: olfactory receptor 6C75-like [K04257]
132015310: olfactory receptor 6C74-like [K04257]
132015448: olfactory receptor 51V1-like [K04257]
132015468: olfactory receptor 226-like [K04257]
132015469: olfactory receptor 287-like [K04257]
132015470: olfactory receptor 13A1-like [K04257]
132015498: olfactory receptor 2A25-like [K04257]
132015499: olfactory receptor 10AC1 [K04257]
132015502: olfactory receptor 6V1 [K04257]
132015510: olfactory receptor 9A4 [K04257]
132015533: olfactory receptor 52Z1P-like [K04257]
132015589: olfactory receptor 51G1-like [K04257]
132015698: olfactory receptor 52A1-like [K04257]
132015819: olfactory receptor 52D1-like [K04257]
132016005: LOW QUALITY PROTEIN: olfactory receptor 51A4-like [K04257]
132016117: LOW QUALITY PROTEIN: olfactory receptor 51A7-like [K04257]
132016184: olfactory receptor 51A4 [K04257]
132016201: olfactory receptor 4D9-like [K04257]
132016207: olfactory receptor 5A1 [K04257]
132016217: olfactory receptor 5P55-like [K04257]
132016240: olfactory receptor 51L1-like [K04257]
132016402: LOW QUALITY PROTEIN: olfactory receptor 51F1-like [K04257]
132016450: LOW QUALITY PROTEIN: olfactory receptor 6C2-like [K04257]
132016453: olfactory receptor 6E1-like [K04257]
132016455: olfactory receptor 6C75-like [K04257]
132016491: olfactory receptor 51F1-like [K04257]
132016508: LOW QUALITY PROTEIN: olfactory receptor 13G1-like [K04257]
132016534: LOW QUALITY PROTEIN: olfactory receptor 51F1-like [K04257]
132016586: olfactory receptor 51F2-like [K04257]
132016677: olfactory receptor 51G2-like [K04257]
132016725: olfactory receptor 52B4-like [K04257]
132016778: LOW QUALITY PROTEIN: olfactory receptor 52B4-like [K04257]
132016815: olfactory receptor 52B4-like [K04257]
132016874: olfactory receptor 10Q1 [K04257]
132016934: olfactory receptor 52B4-like [K04257]
132017164: olfactory receptor 2W1-like [K04257]
132017165: olfactory receptor 2W1-like [K04257]
132017166: olfactory receptor 2W1-like [K04257]
132017168: olfactory receptor 2W1-like [K04257]
132017169: LOW QUALITY PROTEIN: olfactory receptor 2W1-like [K04257]
132017170: putative olfactory receptor 2B3 [K04257]
132017171: olfactory receptor 2J3-like [K04257]
132017172: olfactory receptor 10C1 [K04257]
132017478: olfactory receptor 2AT4 [K04257]
132017701: olfactory receptor 2B6 [K04257]
132017702: olfactory receptor 2B2 [K04257]
132017703: putative olfactory receptor 2B8 [K04257]
132017704: putative olfactory receptor 2W6 [K04257]
132017706: putative olfactory receptor 2B8 [K04257]
132017708: putative olfactory receptor 2B8 [K04257]
132017709: putative olfactory receptor 2W6 [K04257]
132017717: putative olfactory receptor 1F12P [K04257]
132017718: olfactory receptor 2W3-like [K04257]
132017740: olfactory receptor 1S1-like [K04257]
132018278: olfactory receptor 9I1-like [K04257]
132018548: putative olfactory receptor 2B8 [K04257]
132018552: putative olfactory receptor 2W6 [K04257]
132018553: LOW QUALITY PROTEIN: olfactory receptor 2J3-like [K04257]
132018555: olfactory receptor 2B11-like [K04257]
132018556: olfactory receptor 2H2-like [K04257]
132018558: olfactory receptor 2B11-like [K04257]
132019745: LOW QUALITY PROTEIN: olfactory receptor 8B4 [K04257]
132019763: olfactory receptor 6C1-like [K04257]
132019764: olfactory receptor 2AP1-like [K04257]
132019765: LOW QUALITY PROTEIN: olfactory receptor 6C3-like [K04257]
132019803: olfactory receptor 8B3 [K04257]
132019968: olfactory receptor 8D1-like [K04257]
132020005: olfactory receptor 10D1B-like [K04257]
132020059: putative olfactory receptor 8G3 [K04257]
132020114: putative olfactory receptor 10D4 [K04257]
132020179: putative olfactory receptor 10D4 [K04257]
132020231: olfactory receptor 10D3-like [K04257]
132020321: olfactory receptor 10AD1 [K04257]
132020322: olfactory receptor 10AD1-like [K04257]
132020325: LOW QUALITY PROTEIN: olfactory receptor 8S1-like [K04257]
132020328: olfactory receptor 8S1-like [K04257]
OR5BS1 (132020329): olfactory receptor 8S1 [K04257]
132020330: olfactory receptor 11A1-like [K04257]
132020331: LOW QUALITY PROTEIN: olfactory receptor 6T1 [K04257]
132020347: olfactory receptor 9K2-like [K04257]
132020348: olfactory receptor 10C1-like [K04257]
132020351: olfactory receptor 6C2-like [K04257]
132020366: olfactory receptor 6C1-like [K04257]
132020368: olfactory receptor 6C76-like [K04257]
132020373: olfactory receptor 6C2-like [K04257]
132020374: LOW QUALITY PROTEIN: olfactory receptor 6C2-like [K04257]
132020376: olfactory receptor 6C4-like [K04257]
132020377: olfactory receptor 6C4-like [K04257]
132020378: olfactory receptor 2AP1-like [K04257]
132020380: olfactory receptor 10P1 [K04257]
132020534: olfactory receptor 6C2-like [K04257]
132020671: LOW QUALITY PROTEIN: olfactory receptor 8S1-like [K04257]
132020672: olfactory receptor 8S1-like [K04257]
132020673: olfactory receptor 8S1-like [K04257]
132020674: olfactory receptor 8S1-like [K04257]
132020675: olfactory receptor 8S1-like [K04257]
132020676: olfactory receptor 8S1-like [K04257]
132020677: olfactory receptor 8S1-like [K04257]
132020679: olfactory receptor 8S1-like [K04257]
132020680: olfactory receptor 8S1-like [K04257]
132020732: olfactory receptor 9K2-like [K04257]
132020734: olfactory receptor 6C75-like [K04257]
132020737: olfactory receptor 9S13-like [K04257]
132020738: olfactory receptor 9S13-like [K04257]
132020739: LOW QUALITY PROTEIN: olfactory receptor 10A7-like [K04257]
132020740: olfactory receptor 2AP1-like [K04257]
132020741: olfactory receptor 6C74-like [K04257]
132020742: olfactory receptor 6C6-like [K04257]
132020743: olfactory receptor 6C6-like [K04257]
132020745: LOW QUALITY PROTEIN: olfactory receptor 6C2-like [K04257]
132020747: LOW QUALITY PROTEIN: olfactory receptor 6C2-like [K04257]
132020748: olfactory receptor 6C6-like [K04257]
132020749: olfactory receptor 6C6-like [K04257]
132020750: olfactory receptor 6C1 [K04257]
132020751: LOW QUALITY PROTEIN: olfactory receptor 6C3-like [K04257]
132020752: olfactory receptor 6C1-like [K04257]
132020754: LOW QUALITY PROTEIN: olfactory receptor 6C74-like [K04257]
132020755: olfactory receptor 6C74-like [K04257]
132020756: LOW QUALITY PROTEIN: olfactory receptor 6C6-like [K04257]
132020758: LOW QUALITY PROTEIN: olfactory receptor 6C6-like [K04257]
132020759: LOW QUALITY PROTEIN: olfactory receptor 6C3-like [K04257]
132020761: olfactory receptor 6C3-like [K04257]
132020764: olfactory receptor 6C6-like [K04257]
132020765: olfactory receptor 6C3 [K04257]
132020766: olfactory receptor 6C3-like [K04257]
132020767: olfactory receptor 6C75 [K04257]
132020769: olfactory receptor 6C2 [K04257]
132020770: olfactory receptor 6C70-like [K04257]
132020771: olfactory receptor 6C70 [K04257]
132020772: olfactory receptor 6C2-like [K04257]
132020773: olfactory receptor 6C2-like [K04257]
132020776: olfactory receptor 6C4 [K04257]
132021232: olfactory receptor 8J2-like [K04257]
132021239: olfactory receptor 8J2-like [K04257]
132021250: olfactory receptor 8J2 [K04257]
132021259: olfactory receptor 8J2-like [K04257]
132021264: olfactory receptor 8K3-like [K04257]
132021268: olfactory receptor 8K3-like [K04257]
132021276: olfactory receptor 8K3-like [K04257]
132021282: olfactory receptor 8K3-like [K04257]
132021287: olfactory receptor 8K3-like [K04257]
132021293: olfactory receptor 8K3-like [K04257]
132021715: olfactory receptor 5G3-like [K04257]
132023216: olfactory receptor 5G25-like [K04257]
132023613: olfactory receptor 52I1-like [K04257]
132023688: olfactory receptor 5G9-like [K04257]
132024106: olfactory receptor 13C4 [K04257]
132024107: LOW QUALITY PROTEIN: olfactory receptor 13F1 [K04257]
132024118: olfactory receptor 13C7-like [K04257]
132024438: olfactory receptor 9G19-like [K04257]
132024952: olfactory receptor 5C1 [K04257]
132024958: olfactory receptor 1G1-like [K04257]
132024959: olfactory receptor 1L4 [K04257]
132024960: olfactory receptor 9G19-like [K04257]
132024962: olfactory receptor 1L3-like [K04257]
132024964: olfactory receptor 1361-like [K04257]
132024965: olfactory receptor 1361-like [K04257]
132024967: olfactory receptor 1E16-like [K04257]
132024968: olfactory receptor 1N1 [K04257]
132024970: olfactory receptor 1N2 [K04257]
132024972: olfactory receptor 1J1-like [K04257]
132024977: olfactory receptor 1J21-like [K04257]
132024980: olfactory receptor 1J4-like [K04257]
132025019: olfactory receptor 1K1 [K04257]
132025020: olfactory receptor 1B1 [K04257]
132025021: olfactory receptor 1Q1-like [K04257]
132025022: olfactory receptor 1Q1-like [K04257]
132025023: olfactory receptor 1J4-like isoform X1 [K04257]
132025024: olfactory receptor 1J4 [K04257]
132025025: olfactory receptor 1J2 [K04257]
132025026: olfactory receptor 1J4-like [K04257]
132025027: olfactory receptor 1J1-like [K04257]
132025028: olfactory receptor 1L8-like [K04257]
132025048: olfactory receptor 2K2 [K04257]
132025064: olfactory receptor 13D1 [K04257]
132025065: olfactory receptor 13D1-like [K04257]
132025066: olfactory receptor 13C7-like [K04257]
132025067: olfactory receptor 13C2 [K04257]
132025068: olfactory receptor 13D1-like [K04257]
132025069: olfactory receptor 13C3 [K04257]
132025088: olfactory receptor 13C7-like [K04257]
132025089: olfactory receptor 13C7 [K04257]
132025090: olfactory receptor 2S2-like [K04257]
132025091: olfactory receptor 13J1 [K04257]
132025654: olfactory receptor 2G3-like [K04257]
132026016: olfactory receptor 6K6 [K04257]
132026018: olfactory receptor 6K3-like [K04257]
132026019: olfactory receptor 6K3-like [K04257]
132026020: LOW QUALITY PROTEIN: olfactory receptor 10X1 [K04257]
132026021: olfactory receptor 10R2-like [K04257]
132026023: olfactory receptor 10K2 [K04257]
132026237: olfactory receptor 10J4 [K04257]
132026238: olfactory receptor 10J1 [K04257]
132026239: LOW QUALITY PROTEIN: olfactory receptor 10J3-like [K04257]
132026241: olfactory receptor 10J1-like [K04257]
132026242: olfactory receptor 10C1-like [K04257]
132026243: olfactory receptor 10C1-like [K04257]
132026244: olfactory receptor 6N2 [K04257]
132026245: olfactory receptor 6N1 [K04257]
132026246: olfactory receptor 6K3-like [K04257]
132026247: olfactory receptor 6K2-like [K04257]
132026248: olfactory receptor 10Z1 [K04257]
132026249: olfactory receptor 6P1 [K04257]
132026250: LOW QUALITY PROTEIN: olfactory receptor 6Y1-like [K04257]
132026251: olfactory receptor 10R2-like [K04257]
132026252: olfactory receptor 10K1 [K04257]
132026253: olfactory receptor 10T2-like [K04257]
132026254: olfactory receptor 10T2 [K04257]
132026306: uncharacterized protein LOC132026306 [K04257]
132026416: olfactory receptor 5AP2-like [K04257]
132026469: olfactory receptor 10AC1-like [K04257]
132026983: olfactory receptor 5M11 [K04257]
132027119: olfactory receptor 1F1-like [K04257]
132027147: olfactory receptor 2AE1 [K04257]
132027237: olfactory receptor 2C1 [K04257]
132027239: olfactory receptor 1F1-like [K04257]
132027275: putative olfactory receptor 1F12P [K04257]
132027628: olfactory receptor 2V1 [K04257]
132027632: olfactory receptor 2V1-like [K04257]
132027636: olfactory receptor 2Z1-like [K04257]
132027637: olfactory receptor 2T27-like [K04257]
132027638: LOW QUALITY PROTEIN: olfactory receptor 2H1-like [K04257]
132027639: olfactory receptor 2G6 [K04257]
132027641: olfactory receptor 2T6-like [K04257]
132027642: olfactory receptor 2T1 [K04257]
132027643: olfactory receptor 2M3-like [K04257]
132027652: olfactory receptor 5V1-like [K04257]
132027654: olfactory receptor 2C3 [K04257]
132027655: putative olfactory receptor 2W6 [K04257]
132027664: LOW QUALITY PROTEIN: olfactory receptor 14A2-like [K04257]
132027665: olfactory receptor 6F1 [K04257]
132027677: olfactory receptor 2T33-like [K04257]
132027678: olfactory receptor 2AK2-like [K04257]
132027679: olfactory receptor 2AK2-like [K04257]
132027680: olfactory receptor 2W3-like [K04257]
132027681: olfactory receptor 11L1 [K04257]
132027683: olfactory receptor 6S1-like [K04257]
132027684: olfactory receptor 6M1-like [K04257]
132027687: olfactory receptor 2M5-like [K04257]
132027688: olfactory receptor 2L2-like [K04257]
132027689: olfactory receptor 2V1-like [K04257]
132027693: olfactory receptor 14A16-like [K04257]
132027697: LOW QUALITY PROTEIN: olfactory receptor 14A16-like [K04257]
132027701: LOW QUALITY PROTEIN: olfactory receptor 14A16-like [K04257]
132027703: LOW QUALITY PROTEIN: olfactory receptor 14K1-like [K04257]
132027704: LOW QUALITY PROTEIN: olfactory receptor 11L1-like [K04257]
132027790: olfactory receptor 8J3-like [K04257]
132028056: olfactory receptor 1361-like [K04257]
132028057: olfactory receptor 1E1-like [K04257]
132028065: olfactory receptor 2V2 [K04257]
132028066: olfactory receptor 2V1-like [K04257]
132028068: olfactory receptor 2T5-like [K04257]
132028070: olfactory receptor 2T27 [K04257]
132028071: olfactory receptor 2T29-like [K04257]
132028074: LOW QUALITY PROTEIN: olfactory receptor 2T29-like [K04257]
132028076: olfactory receptor 2T27-like [K04257]
132028078: olfactory receptor 2T8-like [K04257]
132028079: olfactory receptor 2G2-like [K04257]
132028080: olfactory receptor 2B11 [K04257]
132028081: LOW QUALITY PROTEIN: olfactory receptor 2H2-like [K04257]
132028085: putative olfactory receptor 2W6 [K04257]
132028090: olfactory receptor 13G1 [K04257]
132028093: olfactory receptor 2AJ1-like [K04257]
132028094: olfactory receptor 2W3 [K04257]
132028096: olfactory receptor 2T27-like [K04257]
132028098: olfactory receptor 2L8-like [K04257]
132028099: olfactory receptor 13G1-like [K04257]
132028105: olfactory receptor 2L8-like [K04257]
132028145: LOW QUALITY PROTEIN: putative olfactory receptor 2W6 [K04257]
132028148: olfactory receptor 2G2-like [K04257]
132028149: LOW QUALITY PROTEIN: olfactory receptor 2G2-like [K04257]
132028150: olfactory receptor 2G3 [K04257]
132028496: LOW QUALITY PROTEIN: olfactory receptor 1052-like [K04257]
132029224: olfactory receptor 4E1 [K04257]
132029225: olfactory receptor 4E2 [K04257]
132029227: LOW QUALITY PROTEIN: olfactory receptor 5AU1 [K04257]
PRKACB (132001064): cAMP-dependent protein kinase catalytic subunit beta isoform X1 [K04345; EC 2.7.11.11]
PRKACA (132011072): cAMP-dependent protein kinase catalytic subunit alpha [K04345; EC 2.7.11.11]
ARRB2 (132003138): beta-arrestin-2 [K04439]
ARRB1 (132024474): beta-arrestin-1 isoform X1 [K04439]
CAMK2D (132002521): calcium/calmodulin-dependent protein kinase type II subunit delta isoform X1 [K04515; EC 2.7.11.17]
CAMK2B (132016071): calcium/calmodulin-dependent protein kinase type II subunit beta isoform X1 [K04515; EC 2.7.11.17]
CAMK2G (132016520): calcium/calmodulin-dependent protein kinase type II subunit gamma isoform X1 [K04515; EC 2.7.11.17]
CAMK2A (132028323): calcium/calmodulin-dependent protein kinase type II subunit alpha isoform X1 [K04515; EC 2.7.11.17]
GNB1 (132001826): guanine nucleotide-binding protein G(I)/G(S)/G(T) subunit beta-1 [K04536]
GNG7 (132010751): guanine nucleotide-binding protein G(I)/G(S)/G(O) subunit gamma-7 [K04543]
GNG13 (132027069): guanine nucleotide-binding protein G(I)/G(S)/G(O) subunit gamma-13 [K04547]
GNAL (132023466): guanine nucleotide-binding protein G(olf) subunit alpha isoform X1 [K04633]
CNGA2 (132007818): cyclic nucleotide-gated olfactory channel [K04949]
CNGA3 (132022579): cyclic nucleotide-gated cation channel alpha-3 isoform X1 [K04950]
CNGA4 (132011151): cyclic nucleotide-gated cation channel alpha-4 [K04951]
CNGB1 (132005304): cyclic nucleotide-gated cation channel beta-1 [K04952]
SLC8A3 (132000077): sodium/calcium exchanger 3 isoform X1 [K05849]
SLC8A2 (132004989): sodium/calcium exchanger 2 [K05849]
SLC8A1 (132021319): sodium/calcium exchanger 1 isoform X1 [K05849]
PRKG1 (132016227): cGMP-dependent protein kinase 1 isoform X1 [K07376; EC 2.7.11.12]
ADCY3 (132021183): adenylate cyclase type 3 isoform X1 [K08043; EC 4.6.1.1]
GUCY2D (132003268): retinal guanylyl cyclase 1 [K12321; EC 4.6.1.2]
132017563: guanylate cyclase D-like [K12321; EC 4.6.1.2]
SLC24A4 (132000082): solute carrier family 24 (sodium/potassium/calcium exchanger), member 4 [K13752]
PDE1A (132013884): dual specificity calcium/calmodulin-dependent 3',5'-cyclic nucleotide phosphodiesterase 1A isoform X1 [K13755; EC 3.1.4.17]
PDE1C (132015812): dual specificity calcium/calmodulin-dependent 3',5'-cyclic nucleotide phosphodiesterase 1C isoform X1 [K13755; EC 3.1.4.17]
PDE1B (132019759): dual specificity calcium/calmodulin-dependent 3',5'-cyclic nucleotide phosphodiesterase 1B isoform X1 [K13755; EC 3.1.4.17]
RGS2 (132025691): regulator of G-protein signaling 2 [K18154]
PDE2A (132024042): cGMP-dependent 3',5'-cyclic phosphodiesterase isoform X1 [K18283; EC 3.1.4.17]
PRKG2 (132007578): cGMP-dependent protein kinase 2 isoform X1 [K19477; EC 2.7.11.12]
ANO2 (132020813): anoctamin-2 [K19497]
NCALD (132014212): neurocalcin delta [K19695]
